Phosphatidylglycerol biosynthesis in Novacetimonas maltaceti

Class: Phospholipid metabolism. Proteins placed by automatic annotation (unreviewed entries).

Sub-pathway: phosphatidylglycerol from CDP-diacylglycerol
Step 2 of 2: phosphatidylglycerophosphatase (EC 3.1.3.27). Genes: KMAL_01080 (A0A2S3W5R4)
  a 1,2-diacyl-sn-glycero-3-phospho-(1'-sn-glycero-3'-phosphate) + H2O = a 1,2-diacyl-sn-glycero-3-phospho-(1'-sn-glycerol) + phosphate [RHEA:33751]
